N(7)-methylguanine-tRNA biosynthesis in Dinoponera quadriceps

Class: tRNA modification. Proteins placed by automatic annotation (unreviewed entries).

Member: tRNA (guanine(46)-N(7))-methyltransferase (EC 2.1.1.33). Genes: LOC106742001 (A0A6P3WVX0)
  guanosine(46) in tRNA + S-adenosyl-L-methionine = N(7)-methylguanosine(46) in tRNA + S-adenosyl-L-homocysteine [RHEA:42708]
Other members. Genes: LOC106747600 (A0A6P3XQV6)
